Lysine metabolism in Kitasatospora mediocidica KCTC 9733
Subsystem of EMBL GEMs Kitasatospora mediocidica KCTC 9733, a genome-scale metabolic model of Kitasatospora mediocidica KCTC 9733. It holds 6 reactions and 6 genes.
The model file names no subsystems; reactions are grouped by the subsystem or pathway that their identifiers have in BiGG, VMH, KEGG or MetaCyc, so a group may be only a fragment of its pathway.

1. Lysine oxygenase, EC 1.13.12.2
   L-Lysine + O2 → CO2 + H+ + H2O + 5-Aminopentanamide  (cytosol)
   Genes: WP_035796295.1

2. APENTAMAH, EC 3.5.1.30
   H2O + 5-Aminopentanamide → 5-Aminopentanoate + Ammonia  (cytosol)
   Genes: WP_035796325.1

3. 5-aminopentanoate:2-oxoglutarate aminotransferase, EC 2.6.1.48
   2-Oxoglutarate + 5-Aminopentanoate ⇌ L-Glutamate + 5-Oxopentanoate  (cytosol)
   Genes: WP_035801208.1

4. Glutarate-semialdehyde:NAD+ oxidoreductase, EC 1.2.1.20
   H2O + NAD+ + 5-Oxopentanoate → 2 H+ + NADH + Glutarate  (cytosol)
   Genes: WP_035794025.1 or WP_035803210.1

5. Glutaryl-CoA synthetase, EC 6.2.1.6
   ATP + CoA + Glutarate → ADP + Phosphate + Glutaryl-CoA  (cytosol)

6. Glutaryl-CoA dehydrogenase (citosol), EC 1.3.99.7
   FAD + H+ + Glutaryl-CoA → Crotonoyl-CoA + CO2 + FADH2  (cytosol)
   Genes: WP_035799072.1

Genes: WP_035796325.1, WP_035801208.1, WP_035799072.1, WP_035796295.1, WP_035794025.1, WP_035803210.1